Organism: Thioalkalivibrio denitrificans. Proteins placed by automatic annotation (unreviewed entries).

Member: acyl phosphate:glycerol-3-phosphate acyltransferase (EC 2.3.1.275). Genes: plsY (B1C78_12555, A0A1V3NDC1)
  an acyl phosphate + sn-glycerol 3-phosphate = a 1-acyl-sn-glycero-3-phosphate + phosphate [RHEA:34075]

Pathway: phospholipid metabolism (lipid metabolism) in Thioalkalivibrio denitrificans.
